Galactose metabolism in Mucor plumbeus

Class: Carbohydrate metabolism. Proteins placed by automatic annotation (unreviewed entries).

Member: galactokinase (EC 2.7.1.6). Genes: INT46_006889 (A0A8H7QDJ6)
  alpha-D-galactose + ATP = alpha-D-galactose 1-phosphate + ADP + H(+) [RHEA:13553]
Member: UDP-glucose--hexose-1-phosphate uridylyltransferase (EC 2.7.7.12). Genes: INT46_008720 (A0A8H7QYI7)
  alpha-D-galactose 1-phosphate + UDP-alpha-D-glucose = alpha-D-glucose 1-phosphate + UDP-alpha-D-galactose [RHEA:13989]
Member: UDP-glucose 4-epimerase (EC 5.1.3.2). Genes: INT46_008025 (A0A8H7V576)
  UDP-alpha-D-glucose = UDP-alpha-D-galactose [RHEA:22168]
